Organism: Lupinus albus
Source: MapMan bin assignment (PLAZA 5.0)

EC_1 oxidoreductases (389):
Lalb_Chr01g0001231, Lalb_Chr01g0002171, Lalb_Chr01g0002491, Lalb_Chr01g0003511, Lalb_Chr01g0003521, Lalb_Chr01g0008161, Lalb_Chr01g0008311, Lalb_Chr01g0008421, Lalb_Chr01g0009871, Lalb_Chr01g0009881, Lalb_Chr01g0010251, Lalb_Chr01g0010551, Lalb_Chr01g0010601, Lalb_Chr01g0013531, Lalb_Chr01g0015171, Lalb_Chr01g0015901, Lalb_Chr01g0016171, Lalb_Chr01g0016181, Lalb_Chr01g0016261, Lalb_Chr01g0020761, Lalb_Chr01g0020771, Lalb_Chr01g0021411, Lalb_Chr01g0021431, Lalb_Chr01g0021441, Lalb_Chr01g0023051,
Lalb_Chr02g0140711, Lalb_Chr02g0141681, Lalb_Chr02g0142331, Lalb_Chr02g0144421, Lalb_Chr02g0145381, Lalb_Chr02g0148091, Lalb_Chr02g0149181, Lalb_Chr02g0149191, Lalb_Chr02g0150841, Lalb_Chr02g0151041, Lalb_Chr02g0151261, Lalb_Chr02g0153111, Lalb_Chr02g0156461, Lalb_Chr02g0158241, Lalb_Chr02g0160291, Lalb_Chr03g0024301, Lalb_Chr03g0024451, Lalb_Chr03g0024641, Lalb_Chr03g0024951, Lalb_Chr03g0025611, Lalb_Chr03g0026311, Lalb_Chr03g0026421, Lalb_Chr03g0026431, Lalb_Chr03g0028651, Lalb_Chr03g0029711,
Lalb_Chr03g0033501, Lalb_Chr03g0033671, Lalb_Chr03g0034291, Lalb_Chr03g0034301, Lalb_Chr03g0034641, Lalb_Chr03g0034661, Lalb_Chr03g0037691, Lalb_Chr03g0037701, Lalb_Chr03g0037711, Lalb_Chr03g0037721, Lalb_Chr03g0037731, Lalb_Chr03g0037751, Lalb_Chr03g0037761, Lalb_Chr03g0037771, Lalb_Chr03g0037801, Lalb_Chr03g0037811, Lalb_Chr03g0037821, Lalb_Chr03g0037831, Lalb_Chr03g0038751, Lalb_Chr03g0041641, Lalb_Chr03g0041671, Lalb_Chr03g0042471, Lalb_Chr03g0043241, Lalb_Chr03g0043531, Lalb_Chr04g0248761,
Lalb_Chr04g0249661, Lalb_Chr04g0249671, Lalb_Chr04g0250391, Lalb_Chr04g0251491, Lalb_Chr04g0251961, Lalb_Chr04g0253621, Lalb_Chr04g0254301, Lalb_Chr04g0255601, Lalb_Chr04g0256701, Lalb_Chr04g0256711, Lalb_Chr04g0257411, Lalb_Chr04g0258331, Lalb_Chr04g0258401, Lalb_Chr04g0258941, Lalb_Chr04g0258961, Lalb_Chr04g0262961, Lalb_Chr04g0263291, Lalb_Chr05g0210851, Lalb_Chr05g0211111, Lalb_Chr05g0215531, Lalb_Chr05g0218151, Lalb_Chr05g0218161, Lalb_Chr05g0218481, Lalb_Chr05g0218601, Lalb_Chr05g0218831,
Lalb_Chr05g0218941, Lalb_Chr05g0218951, Lalb_Chr05g0218961, Lalb_Chr05g0219891, Lalb_Chr05g0219901, Lalb_Chr05g0220051, Lalb_Chr05g0220061, Lalb_Chr05g0221121, Lalb_Chr05g0223181, Lalb_Chr05g0225461, Lalb_Chr05g0225531, Lalb_Chr05g0226231, Lalb_Chr05g0226881, Lalb_Chr05g0226891, Lalb_Chr05g0228361, Lalb_Chr05g0228441, Lalb_Chr05g0228681, Lalb_Chr05g0229931, Lalb_Chr06g0160621, Lalb_Chr06g0161871, Lalb_Chr06g0164001, Lalb_Chr06g0167631, Lalb_Chr06g0168181, Lalb_Chr06g0171091, Lalb_Chr06g0174861,
Lalb_Chr06g0176601, Lalb_Chr07g0177151, Lalb_Chr07g0178361, Lalb_Chr07g0178811, Lalb_Chr07g0183051, Lalb_Chr07g0183061, Lalb_Chr07g0183071, Lalb_Chr07g0184221, Lalb_Chr07g0184631, Lalb_Chr07g0184871, Lalb_Chr07g0184881, Lalb_Chr07g0184991, Lalb_Chr07g0185751, Lalb_Chr07g0185911, Lalb_Chr07g0187151, Lalb_Chr07g0187921, Lalb_Chr07g0189081, Lalb_Chr07g0189091, Lalb_Chr07g0189101, Lalb_Chr07g0189571, Lalb_Chr07g0190161, Lalb_Chr07g0190171, Lalb_Chr07g0190621, Lalb_Chr07g0190631, Lalb_Chr07g0193021,
Lalb_Chr07g0193621, Lalb_Chr07g0194011, Lalb_Chr07g0194831, Lalb_Chr07g0194841, Lalb_Chr07g0195161, Lalb_Chr07g0195231, Lalb_Chr07g0195241, Lalb_Chr07g0195261, Lalb_Chr07g0195641, Lalb_Chr08g0236691, Lalb_Chr08g0239301, Lalb_Chr08g0243851, Lalb_Chr08g0245911, Lalb_Chr08g0245931, Lalb_Chr08g0246341, Lalb_Chr09g0320001, Lalb_Chr09g0322251, Lalb_Chr09g0322961, Lalb_Chr09g0323411, Lalb_Chr09g0325161, Lalb_Chr09g0325881, Lalb_Chr09g0327351, Lalb_Chr09g0327361, Lalb_Chr09g0328051, Lalb_Chr09g0328061,
Lalb_Chr09g0328261, Lalb_Chr09g0328681, Lalb_Chr09g0328971, Lalb_Chr09g0328981, Lalb_Chr09g0329071, Lalb_Chr09g0329961, Lalb_Chr09g0331561, Lalb_Chr10g0091211, Lalb_Chr10g0092621, Lalb_Chr10g0095421, Lalb_Chr10g0095441, Lalb_Chr10g0095801, Lalb_Chr10g0096141, Lalb_Chr10g0097021, Lalb_Chr10g0097241, Lalb_Chr10g0097261, Lalb_Chr10g0097271, Lalb_Chr10g0099281, Lalb_Chr10g0099291, Lalb_Chr10g0100671, Lalb_Chr10g0100761, Lalb_Chr10g0101551, Lalb_Chr10g0102601, Lalb_Chr10g0103391, Lalb_Chr10g0104131,
Lalb_Chr10g0105311, Lalb_Chr10g0106731, Lalb_Chr10g0107341, Lalb_Chr11g0061521, Lalb_Chr11g0061741, Lalb_Chr11g0063911, Lalb_Chr11g0065151, Lalb_Chr11g0065991, Lalb_Chr11g0068911, Lalb_Chr11g0068921, Lalb_Chr11g0069061, Lalb_Chr11g0069831, Lalb_Chr11g0069851, Lalb_Chr11g0069971, Lalb_Chr11g0069981, Lalb_Chr11g0069991, Lalb_Chr11g0070331, Lalb_Chr11g0071101, Lalb_Chr11g0071111, Lalb_Chr11g0072301, Lalb_Chr12g0195991, Lalb_Chr12g0196121, Lalb_Chr12g0197721, Lalb_Chr12g0197731, Lalb_Chr12g0197821,
Lalb_Chr12g0198351, Lalb_Chr12g0200231, Lalb_Chr12g0201861, Lalb_Chr12g0201931, Lalb_Chr12g0204361, Lalb_Chr12g0208051, Lalb_Chr12g0209521, Lalb_Chr12g0210071, Lalb_Chr12g0210151, Lalb_Chr12g0210201, Lalb_Chr12g0210251, Lalb_Chr12g0210261, Lalb_Chr13g0291501, Lalb_Chr13g0291651, Lalb_Chr13g0291911, Lalb_Chr13g0296131, Lalb_Chr13g0296931, Lalb_Chr13g0297511, Lalb_Chr13g0297531, Lalb_Chr13g0297551, Lalb_Chr13g0297561, Lalb_Chr13g0297661, Lalb_Chr13g0302761, Lalb_Chr14g0361981, Lalb_Chr14g0363061,
Lalb_Chr14g0364901, Lalb_Chr14g0366171, Lalb_Chr14g0369141, Lalb_Chr14g0370121, Lalb_Chr14g0370431, Lalb_Chr14g0370611, Lalb_Chr14g0371841, Lalb_Chr14g0372121, Lalb_Chr15g0076811, Lalb_Chr15g0077221, Lalb_Chr15g0079201, Lalb_Chr15g0079641, Lalb_Chr15g0079741, Lalb_Chr15g0084601, Lalb_Chr15g0085611, Lalb_Chr15g0085761, Lalb_Chr15g0085771, Lalb_Chr15g0085821, Lalb_Chr15g0085831, Lalb_Chr15g0085851, Lalb_Chr15g0088761, Lalb_Chr15g0088881, Lalb_Chr15g0088891, Lalb_Chr15g0088901, Lalb_Chr15g0088921,
Lalb_Chr15g0090061, Lalb_Chr15g0090291, Lalb_Chr16g0377201, Lalb_Chr16g0380851, Lalb_Chr16g0381541, Lalb_Chr16g0381551, Lalb_Chr16g0381951, Lalb_Chr16g0384651, Lalb_Chr16g0385171, Lalb_Chr16g0385481, Lalb_Chr16g0388941, Lalb_Chr16g0388961, Lalb_Chr16g0388991, Lalb_Chr16g0389011, Lalb_Chr16g0389491, Lalb_Chr16g0390831, Lalb_Chr17g0336411, Lalb_Chr17g0336831, Lalb_Chr17g0338151, Lalb_Chr17g0338161, Lalb_Chr17g0338521, Lalb_Chr17g0339861, Lalb_Chr17g0339871, Lalb_Chr17g0341281, Lalb_Chr17g0342881,
Lalb_Chr17g0345151, Lalb_Chr17g0346811, Lalb_Chr18g0045371, Lalb_Chr18g0048611, Lalb_Chr18g0048861, Lalb_Chr18g0051981, Lalb_Chr18g0051991, Lalb_Chr18g0053071, Lalb_Chr18g0053971, Lalb_Chr18g0057971, Lalb_Chr18g0058161, Lalb_Chr18g0058171, Lalb_Chr18g0060351, Lalb_Chr19g0124171, Lalb_Chr19g0125141, Lalb_Chr19g0125711, Lalb_Chr19g0126181, Lalb_Chr19g0129011, Lalb_Chr19g0129021, Lalb_Chr19g0131661, Lalb_Chr19g0131681, Lalb_Chr19g0131941, Lalb_Chr19g0133291, Lalb_Chr19g0133301, Lalb_Chr19g0133661,
Lalb_Chr19g0137631, Lalb_Chr19g0137641, Lalb_Chr20g0108001, Lalb_Chr20g0108291, Lalb_Chr20g0113981, Lalb_Chr20g0118491, Lalb_Chr20g0120171, Lalb_Chr20g0120181, Lalb_Chr20g0120211, Lalb_Chr20g0121481, Lalb_Chr20g0122221, Lalb_Chr21g0305071, Lalb_Chr21g0308441, Lalb_Chr21g0308461, Lalb_Chr21g0309031, Lalb_Chr21g0309311, Lalb_Chr21g0311101, Lalb_Chr21g0312761, Lalb_Chr21g0313241, Lalb_Chr21g0313791, Lalb_Chr21g0314361, Lalb_Chr21g0314611, Lalb_Chr21g0319031, Lalb_Chr22g0350731, Lalb_Chr22g0351931,
Lalb_Chr22g0352581, Lalb_Chr22g0353651, Lalb_Chr22g0355461, Lalb_Chr22g0359161, Lalb_Chr22g0360631, Lalb_Chr22g0360731, Lalb_Chr22g0361581, Lalb_Chr23g0266771, Lalb_Chr23g0266781, Lalb_Chr23g0266791, Lalb_Chr23g0267001, Lalb_Chr23g0270161, Lalb_Chr23g0270281, Lalb_Chr23g0273391, Lalb_Chr23g0273521, Lalb_Chr23g0276941, Lalb_Chr23g0277131, Lalb_Chr23g0278481, Lalb_Chr23g0278491, Lalb_Chr24g0394381, Lalb_Chr24g0396541, Lalb_Chr24g0396551, Lalb_Chr24g0396561, Lalb_Chr24g0398341, Lalb_Chr24g0398351,
Lalb_Chr24g0400301, Lalb_Chr24g0400531, Lalb_Chr24g0400541, Lalb_Chr24g0400551, Lalb_Chr24g0400571, Lalb_Chr24g0403451, Lalb_Chr24g0403501, Lalb_Chr25g0280951, Lalb_Chr25g0281001, Lalb_Chr25g0281521, Lalb_Chr25g0284101, Lalb_Chr25g0285591, Lalb_Chr25g0287011, Lalb_Chr25g0290041

EC_2 transferases (460):
Lalb_Chr03g0043571, Lalb_Chr14g0370371, Lalb_Chr16g0383581, Lalb_Chr14g0373361, Lalb_Chr06g0172131, Lalb_Chr09g0335071, Lalb_Chr21g0318161, Lalb_Chr05g0222101, Lalb_Chr08g0240381, Lalb_Chr22g0352771, Lalb_Chr19g0128751, Lalb_Chr09g0327591, Lalb_Chr07g0187231, Lalb_Chr01g0005211, Lalb_Chr19g0130421, Lalb_Chr01g0018411, Lalb_Chr02g0148641, Lalb_Chr08g0245341, Lalb_Chr10g0101601, Lalb_Chr19g0138071, Lalb_Chr15g0084421, Lalb_Chr14g0370101, Lalb_Chr04g0259521, Lalb_Chr19g0127671, Lalb_Chr10g0095641,
Lalb_Chr17g0342181, Lalb_Chr13g0297871, Lalb_Chr21g0306511, Lalb_Chr05g0213461, Lalb_Chr16g0392591, Lalb_Chr14g0371081, Lalb_Chr10g0091231, Lalb_Chr11g0064531, Lalb_Chr07g0195611, Lalb_Chr15g0079761, Lalb_Chr07g0178971, Lalb_Chr16g0392421, Lalb_Chr07g0180141, Lalb_Chr01g0018541, Lalb_Chr02g0155241, Lalb_Chr17g0337491, Lalb_Chr02g0156661, Lalb_Chr06g0173981, Lalb_Chr01g0018561, Lalb_Chr12g0196241, Lalb_Chr05g0221431, Lalb_Chr04g0258111, Lalb_Chr15g0079891, Lalb_Chr08g0240321, Lalb_Chr17g0336951,
Lalb_Chr08g0238021, Lalb_Chr05g0220621, Lalb_Chr06g0174941, Lalb_Chr07g0194371, Lalb_Chr09g0331051, Lalb_Chr20g0122981, Lalb_Chr18g0060521, Lalb_Chr09g0333931, Lalb_Chr17g0342451, Lalb_Chr13g0300471, Lalb_Chr14g0374251, Lalb_Chr03g0043521, Lalb_Chr10g0099041, Lalb_Chr18g0056001, Lalb_Chr21g0319011, Lalb_Chr01g0011941, Lalb_Chr02g0155551, Lalb_Chr18g0059741, Lalb_Chr18g0053151, Lalb_Chr25g0289131, Lalb_Chr18g0046421, Lalb_Chr14g0364991, Lalb_Chr10g0100371, Lalb_Chr24g0403541, Lalb_Chr03g0030311,
Lalb_Chr20g0115851, Lalb_Chr03g0028941, Lalb_Chr05g0223761, Lalb_Chr14g0371741, Lalb_Chr16g0379351, Lalb_Chr07g0187211, Lalb_Chr09g0333941, Lalb_Chr07g0178981, Lalb_Chr18g0053901, Lalb_Chr07g0186921, Lalb_Chr02g0154191, Lalb_Chr09g0331961, Lalb_Chr09g0319831, Lalb_Chr02g0158961, Lalb_Chr10g0090881, Lalb_Chr09g0322601, Lalb_Chr08g0230531, Lalb_Chr07g0184701, Lalb_Chr20g0123151, Lalb_Chr02g0156571, Lalb_Chr04g0253111, Lalb_Chr01g0008981, Lalb_Chr17g0339511, Lalb_Chr02g0144831, Lalb_Chr24g0401741,
Lalb_Chr20g0114711, Lalb_Chr02g0145281, Lalb_Chr13g0294831, Lalb_Chr24g0400691, Lalb_Chr09g0329831, Lalb_Chr01g0020741, Lalb_Chr03g0043141, Lalb_Chr17g0343271, Lalb_Chr20g0121471, Lalb_Chr12g0207891, Lalb_Chr06g0161951, Lalb_Chr19g0131001, Lalb_Chr02g0148631, Lalb_Chr24g0395211, Lalb_Chr04g0263701, Lalb_Chr05g0212881, Lalb_Chr07g0179491, Lalb_Chr16g0392441, Lalb_Chr08g0235041, Lalb_Chr25g0289861, Lalb_Chr13g0290991, Lalb_Chr01g0019541, Lalb_Chr16g0382481, Lalb_Chr02g0150811, Lalb_Chr07g0186941,
Lalb_Chr09g0329541, Lalb_Chr23g0270441, Lalb_Chr18g0044811, Lalb_Chr21g0308741, Lalb_Chr10g0101401, Lalb_Chr21g0314631, Lalb_Chr09g0325451, Lalb_Chr19g0129881, Lalb_Chr12g0199711, Lalb_Chr22g0357001, Lalb_Chr02g0155571, Lalb_Chr10g0095061, Lalb_Chr10g0100911, Lalb_Chr03g0035061, Lalb_Chr05g0219251, Lalb_Chr14g0375571, Lalb_Chr15g0087581, Lalb_Chr16g0382241, Lalb_Chr07g0187821, Lalb_Chr18g0052871, Lalb_Chr14g0366791, Lalb_Chr19g0124701, Lalb_Chr05g0213861, Lalb_Chr07g0179501, Lalb_Chr02g0144791,
Lalb_Chr05g0216841, Lalb_Chr10g0096821, Lalb_Chr24g0397941, Lalb_Chr19g0133491, Lalb_Chr04g0251871, Lalb_Chr01g0005891, Lalb_Chr18g0045141, Lalb_Chr21g0318361, Lalb_Chr10g0105721, Lalb_Chr24g0394641, Lalb_Chr01g0016311, Lalb_Chr08g0230521, Lalb_Chr04g0249501, Lalb_Chr09g0324171, Lalb_Chr23g0270921, Lalb_Chr22g0356181, Lalb_Chr07g0180321, Lalb_Chr12g0204631, Lalb_Chr16g0390851, Lalb_Chr18g0046721, Lalb_Chr02g0158941, Lalb_Chr18g0053301, Lalb_Chr11g0066761, Lalb_Chr10g0090941, Lalb_Chr14g0364171,
Lalb_Chr10g0095651, Lalb_Chr14g0374151, Lalb_Chr21g0318171, Lalb_Chr08g0245251, Lalb_Chr19g0133251, Lalb_Chr15g0083201, Lalb_Chr22g0349851, Lalb_Chr09g0328441, Lalb_Chr07g0194941, Lalb_Chr16g0380281, Lalb_Chr16g0390841, Lalb_Chr15g0079241, Lalb_Chr19g0133111, Lalb_Chr08g0244141, Lalb_Chr09g0333581, Lalb_Chr15g0076221, Lalb_Chr16g0387221, Lalb_Chr04g0264511, Lalb_Chr09g0325261, Lalb_Chr18g0044741, Lalb_Chr16g0386931, Lalb_Chr23g0276601, Lalb_Chr06g0165431, Lalb_Chr10g0090981, Lalb_Chr04g0248961,
Lalb_Chr05g0225581, Lalb_Chr08g0238911, Lalb_Chr02g0145291, Lalb_Chr18g0051491, Lalb_Chr23g0267431, Lalb_Chr08g0245231, Lalb_Chr01g0002381, Lalb_Chr19g0136801, Lalb_Chr01g0021791, Lalb_Chr18g0051271, Lalb_Chr18g0052761, Lalb_Chr07g0186931, Lalb_Chr13g0300331, Lalb_Chr01g0012981, Lalb_Chr16g0382231, Lalb_Chr18g0050331, Lalb_Chr16g0386111, Lalb_Chr18g0057411, Lalb_Chr18g0050321, Lalb_Chr11g0073571, Lalb_Chr16g0384031, Lalb_Chr08g0240361, Lalb_Chr24g0394881, Lalb_Chr11g0067871, Lalb_Chr19g0125771,
Lalb_Chr13g0291961, Lalb_Chr19g0138771, Lalb_Chr08g0246601, Lalb_Chr24g0396911, Lalb_Chr01g0012971, Lalb_Chr14g0371711, Lalb_Chr19g0134261, Lalb_Chr14g0373801, Lalb_Chr15g0076571, Lalb_Chr06g0160761, Lalb_Chr14g0361811, Lalb_Chr10g0090901, Lalb_Chr17g0347511, Lalb_Chr17g0347471, Lalb_Chr03g0040191, Lalb_Chr02g0156651, Lalb_Chr02g0149151, Lalb_Chr17g0344221, Lalb_Chr07g0177451, Lalb_Chr10g0091371, Lalb_Chr16g0387231, Lalb_Chr25g0285991, Lalb_Chr18g0046751, Lalb_Chr05g0218591, Lalb_Chr24g0398301,
Lalb_Chr04g0255511, Lalb_Chr04g0258711, Lalb_Chr04g0256261, Lalb_Chr25g0288831, Lalb_Chr09g0325951, Lalb_Chr03g0035051, Lalb_Chr02g0147061, Lalb_Chr19g0131211, Lalb_Chr12g0208211, Lalb_Chr12g0205831, Lalb_Chr10g0092071, Lalb_Chr09g0331951, Lalb_Chr14g0370501, Lalb_Chr07g0194861, Lalb_Chr14g0371031, Lalb_Chr15g0077591, Lalb_Chr10g0090931, Lalb_Chr06g0165931, Lalb_Chr17g0337561, Lalb_Chr08g0233071, Lalb_Chr07g0179651, Lalb_Chr06g0174971, Lalb_Chr06g0164421, Lalb_Chr07g0180351, Lalb_Chr05g0212871,
Lalb_Chr07g0180341, Lalb_Chr21g0318591, Lalb_Chr22g0357191, Lalb_Chr01g0006061, Lalb_Chr05g0223851, Lalb_Chr08g0235591, Lalb_Chr18g0057651, Lalb_Chr16g0378641, Lalb_Chr10g0100101, Lalb_Chr05g0218391, Lalb_Chr17g0336471, Lalb_Chr18g0059721, Lalb_Chr22g0357181, Lalb_Chr22g0359291, Lalb_Chr16g0376361, Lalb_Chr08g0230351, Lalb_Chr17g0339151, Lalb_Chr08g0240681, Lalb_Chr18g0049271, Lalb_Chr15g0077911, Lalb_Chr09g0322611, Lalb_Chr16g0391281, Lalb_Chr17g0336881, Lalb_Chr03g0029041, Lalb_Chr01g0013301,
Lalb_Chr06g0170101, Lalb_Chr16g0380551, Lalb_Chr10g0099551, Lalb_Chr04g0252011, Lalb_Chr19g0139661, Lalb_Chr13g0290531, Lalb_Chr20g0109471, Lalb_Chr19g0134851, Lalb_Chr12g0202781, Lalb_Chr02g0158931, Lalb_Chr03g0031541, Lalb_Chr07g0194881, Lalb_Chr03g0024821, Lalb_Chr13g0291951, Lalb_Chr01g0016451, Lalb_Chr03g0040211, Lalb_Chr12g0206751, Lalb_Chr17g0345051, Lalb_Chr10g0090911, Lalb_Chr24g0394631, Lalb_Chr08g0234091, Lalb_Chr09g0326171, Lalb_Chr24g0397501, Lalb_Chr07g0187761, Lalb_Chr06g0160801,
Lalb_Chr05g0216851, Lalb_Chr16g0386471, Lalb_Chr01g0002791, Lalb_Chr23g0277841, Lalb_Chr15g0076581, Lalb_Chr10g0093031, Lalb_Chr03g0031821, Lalb_Chr10g0099561, Lalb_Chr13g0298871, Lalb_Chr10g0090871, Lalb_Chr03g0035941, Lalb_Chr03g0030021, Lalb_Chr01g0011931, Lalb_Chr13g0290741, Lalb_Chr19g0135061, Lalb_Chr06g0160641, Lalb_Chr06g0165911, Lalb_Chr16g0385221, Lalb_Chr19g0131011, Lalb_Chr20g0121451, Lalb_Chr01g0021641, Lalb_Chr16g0389631, Lalb_Chr04g0251851, Lalb_Chr16g0379401, Lalb_Chr10g0095051,
Lalb_Chr24g0393581, Lalb_Chr06g0167931, Lalb_Chr20g0117121, Lalb_Chr06g0168041, Lalb_Chr23g0267191, Lalb_Chr09g0331351, Lalb_Chr11g0064191, Lalb_Chr05g0216411, Lalb_Chr14g0372261, Lalb_Chr07g0186341, Lalb_Chr24g0398641, Lalb_Chr16g0383351, Lalb_Chr05g0223841, Lalb_Chr05g0218561, Lalb_Chr10g0090971, Lalb_Chr17g0337011, Lalb_Chr17g0343081, Lalb_Chr19g0126001, Lalb_Chr06g0165371, Lalb_Chr12g0199291, Lalb_Chr04g0258731, Lalb_Chr02g0140731, Lalb_Chr06g0174411, Lalb_Chr09g0326411, Lalb_Chr20g0123791,
Lalb_Chr09g0333591, Lalb_Chr16g0383051, Lalb_Chr04g0251681, Lalb_Chr22g0355091, Lalb_Chr21g0308771, Lalb_Chr14g0365271, Lalb_Chr04g0257571, Lalb_Chr02g0146311, Lalb_Chr03g0035041, Lalb_Chr16g0387801, Lalb_Chr07g0179671, Lalb_Chr23g0272331, Lalb_Chr04g0258451, Lalb_Chr05g0226441, Lalb_Chr18g0051361, Lalb_Chr14g0374241, Lalb_Chr22g0352781, Lalb_Chr08g0236381, Lalb_Chr04g0253301, Lalb_Chr23g0270411, Lalb_Chr03g0035221, Lalb_Chr21g0316541, Lalb_Chr19g0130431, Lalb_Chr03g0040231, Lalb_Chr10g0101021,
Lalb_Chr22g0359981, Lalb_Chr17g0345361, Lalb_Chr07g0191351, Lalb_Chr16g0391291, Lalb_Chr10g0091071, Lalb_Chr20g0123141, Lalb_Chr25g0288841, Lalb_Chr03g0027961, Lalb_Chr15g0079231, Lalb_Chr14g0364161, Lalb_Chr19g0129771, Lalb_Chr08g0242351, Lalb_Chr01g0000531, Lalb_Chr17g0345281, Lalb_Chr12g0199271, Lalb_Chr07g0187201, Lalb_Chr04g0252001, Lalb_Chr17g0347401, Lalb_Chr08g0245951, Lalb_Chr12g0206191, Lalb_Chr07g0193241, Lalb_Chr13g0290361, Lalb_Chr04g0257471, Lalb_Chr02g0157931, Lalb_Chr12g0209361,
Lalb_Chr09g0333951, Lalb_Chr03g0035741, Lalb_Chr15g0079221, Lalb_Chr16g0383281, Lalb_Chr16g0391301, Lalb_Chr05g0215141, Lalb_Chr03g0029691, Lalb_Chr02g0156961, Lalb_Chr07g0180771, Lalb_Chr08g0240441, Lalb_Chr07g0184441, Lalb_Chr05g0220801, Lalb_Chr01g0005881, Lalb_Chr13g0299761, Lalb_Chr03g0034761, Lalb_Chr08g0240431, Lalb_Chr03g0037851, Lalb_Chr01g0021761, Lalb_Chr09g0333841, Lalb_Chr21g0315371, Lalb_Chr16g0390781, Lalb_Chr07g0180331, Lalb_Chr02g0148621, Lalb_Chr10g0092841, Lalb_Chr05g0229181,
Lalb_Chr23g0272591, Lalb_Chr03g0041591, Lalb_Chr11g0073481, Lalb_Chr16g0377941, Lalb_Chr09g0333961, Lalb_Chr05g0215721, Lalb_Chr12g0205631, Lalb_Chr05g0221041, Lalb_Chr02g0156201, Lalb_Chr03g0040891

EC_3 hydrolases (334):
Lalb_Chr00c01g0403631, Lalb_Chr00c01g0403641, Lalb_Chr00c17g0404991, Lalb_Chr00c36g0408691, Lalb_Chr01g0001131, Lalb_Chr01g0001391, Lalb_Chr01g0003261, Lalb_Chr01g0004451, Lalb_Chr01g0004461, Lalb_Chr01g0008451, Lalb_Chr01g0010841, Lalb_Chr01g0011971, Lalb_Chr01g0014851, Lalb_Chr01g0015441, Lalb_Chr01g0015451, Lalb_Chr01g0017441, Lalb_Chr01g0017451, Lalb_Chr01g0017581, Lalb_Chr01g0017631, Lalb_Chr01g0017641, Lalb_Chr01g0019381, Lalb_Chr01g0019391, Lalb_Chr01g0020821, Lalb_Chr01g0021291, Lalb_Chr01g0022111,
Lalb_Chr01g0022121, Lalb_Chr01g0022131, Lalb_Chr01g0022151, Lalb_Chr01g0022161, Lalb_Chr01g0022171, Lalb_Chr01g0022181, Lalb_Chr01g0022981, Lalb_Chr01g0023331, Lalb_Chr01g0023791, Lalb_Chr02g0140801, Lalb_Chr02g0141251, Lalb_Chr02g0146991, Lalb_Chr02g0147161, Lalb_Chr02g0147651, Lalb_Chr02g0148261, Lalb_Chr02g0155371, Lalb_Chr02g0157221, Lalb_Chr02g0157241, Lalb_Chr02g0160451, Lalb_Chr03g0026171, Lalb_Chr03g0026181, Lalb_Chr03g0029791, Lalb_Chr03g0029891, Lalb_Chr03g0030221, Lalb_Chr03g0037631,
Lalb_Chr03g0037641, Lalb_Chr03g0037941, Lalb_Chr03g0039811, Lalb_Chr03g0040991, Lalb_Chr03g0041011, Lalb_Chr03g0041171, Lalb_Chr04g0248221, Lalb_Chr04g0250801, Lalb_Chr04g0260101, Lalb_Chr04g0260221, Lalb_Chr04g0260881, Lalb_Chr04g0260901, Lalb_Chr04g0260921, Lalb_Chr04g0260941, Lalb_Chr04g0260951, Lalb_Chr04g0260961, Lalb_Chr05g0212551, Lalb_Chr05g0215051, Lalb_Chr05g0216021, Lalb_Chr05g0216781, Lalb_Chr05g0219621, Lalb_Chr05g0219801, Lalb_Chr05g0219991, Lalb_Chr05g0222651, Lalb_Chr05g0223311,
Lalb_Chr05g0224571, Lalb_Chr05g0229191, Lalb_Chr05g0229791, Lalb_Chr06g0161331, Lalb_Chr06g0161341, Lalb_Chr06g0166551, Lalb_Chr06g0167341, Lalb_Chr06g0170371, Lalb_Chr06g0171741, Lalb_Chr06g0173501, Lalb_Chr06g0173921, Lalb_Chr07g0178621, Lalb_Chr07g0178801, Lalb_Chr07g0179091, Lalb_Chr07g0179641, Lalb_Chr07g0179661, Lalb_Chr07g0179671, Lalb_Chr07g0179681, Lalb_Chr07g0180821, Lalb_Chr07g0182291, Lalb_Chr07g0183021, Lalb_Chr07g0184721, Lalb_Chr07g0188561, Lalb_Chr07g0192411, Lalb_Chr07g0192421,
Lalb_Chr07g0193671, Lalb_Chr07g0193691, Lalb_Chr07g0193711, Lalb_Chr07g0193751, Lalb_Chr07g0193801, Lalb_Chr07g0193811, Lalb_Chr07g0193831, Lalb_Chr07g0194681, Lalb_Chr07g0194711, Lalb_Chr07g0194721, Lalb_Chr07g0194731, Lalb_Chr07g0194751, Lalb_Chr07g0194761, Lalb_Chr08g0231401, Lalb_Chr08g0232101, Lalb_Chr08g0232701, Lalb_Chr08g0232931, Lalb_Chr08g0233901, Lalb_Chr08g0234871, Lalb_Chr08g0236831, Lalb_Chr08g0238331, Lalb_Chr08g0241271, Lalb_Chr08g0243041, Lalb_Chr08g0246631, Lalb_Chr09g0321641,
Lalb_Chr09g0321651, Lalb_Chr09g0323541, Lalb_Chr09g0325191, Lalb_Chr09g0326311, Lalb_Chr09g0326621, Lalb_Chr09g0327401, Lalb_Chr09g0327411, Lalb_Chr09g0327871, Lalb_Chr09g0328821, Lalb_Chr09g0328861, Lalb_Chr09g0329691, Lalb_Chr09g0331591, Lalb_Chr09g0332151, Lalb_Chr09g0334911, Lalb_Chr09g0334921, Lalb_Chr10g0091631, Lalb_Chr10g0094301, Lalb_Chr10g0095931, Lalb_Chr10g0096741, Lalb_Chr10g0097031, Lalb_Chr10g0097231, Lalb_Chr10g0100071, Lalb_Chr10g0101521, Lalb_Chr10g0101881, Lalb_Chr10g0104341,
Lalb_Chr10g0104971, Lalb_Chr10g0105611, Lalb_Chr10g0106421, Lalb_Chr11g0063811, Lalb_Chr11g0064051, Lalb_Chr11g0068111, Lalb_Chr11g0068701, Lalb_Chr11g0069221, Lalb_Chr11g0073131, Lalb_Chr11g0073151, Lalb_Chr11g0073171, Lalb_Chr11g0073261, Lalb_Chr11g0073591, Lalb_Chr11g0073791, Lalb_Chr11g0073811, Lalb_Chr11g0074151, Lalb_Chr12g0196131, Lalb_Chr12g0196141, Lalb_Chr12g0198021, Lalb_Chr12g0200261, Lalb_Chr12g0200401, Lalb_Chr12g0201411, Lalb_Chr12g0205091, Lalb_Chr12g0205101, Lalb_Chr12g0205321,
Lalb_Chr12g0209001, Lalb_Chr13g0291041, Lalb_Chr13g0293521, Lalb_Chr13g0297571, Lalb_Chr13g0297711, Lalb_Chr13g0299121, Lalb_Chr13g0299351, Lalb_Chr13g0301101, Lalb_Chr13g0301731, Lalb_Chr13g0302301, Lalb_Chr14g0362031, Lalb_Chr14g0363511, Lalb_Chr14g0363521, Lalb_Chr14g0363531, Lalb_Chr14g0363541, Lalb_Chr14g0363551, Lalb_Chr14g0364321, Lalb_Chr14g0364341, Lalb_Chr14g0364411, Lalb_Chr14g0365161, Lalb_Chr14g0369211, Lalb_Chr14g0369601, Lalb_Chr14g0370071, Lalb_Chr14g0370181, Lalb_Chr14g0370321,
Lalb_Chr14g0370771, Lalb_Chr14g0372351, Lalb_Chr14g0372361, Lalb_Chr14g0372371, Lalb_Chr14g0372711, Lalb_Chr14g0373781, Lalb_Chr14g0374461, Lalb_Chr14g0374471, Lalb_Chr15g0077211, Lalb_Chr15g0077881, Lalb_Chr15g0079681, Lalb_Chr15g0080301, Lalb_Chr15g0081051, Lalb_Chr15g0081191, Lalb_Chr15g0082711, Lalb_Chr15g0083151, Lalb_Chr15g0085541, Lalb_Chr15g0085561, Lalb_Chr15g0086791, Lalb_Chr15g0088611, Lalb_Chr15g0089021, Lalb_Chr15g0089251, Lalb_Chr15g0089381, Lalb_Chr15g0089521, Lalb_Chr15g0089531,
Lalb_Chr15g0090241, Lalb_Chr16g0377931, Lalb_Chr16g0379451, Lalb_Chr16g0380651, Lalb_Chr16g0380921, Lalb_Chr16g0382971, Lalb_Chr16g0384101, Lalb_Chr16g0385121, Lalb_Chr16g0385161, Lalb_Chr16g0385311, Lalb_Chr16g0385371, Lalb_Chr16g0385541, Lalb_Chr16g0385561, Lalb_Chr16g0385571, Lalb_Chr16g0387971, Lalb_Chr16g0392331, Lalb_Chr17g0337541, Lalb_Chr17g0337711, Lalb_Chr17g0339691, Lalb_Chr17g0339711, Lalb_Chr17g0339721, Lalb_Chr17g0349161, Lalb_Chr17g0349171, Lalb_Chr17g0349181, Lalb_Chr17g0349191,
Lalb_Chr17g0349201, Lalb_Chr17g0349211, Lalb_Chr17g0349221, Lalb_Chr17g0349231, Lalb_Chr18g0045391, Lalb_Chr18g0045401, Lalb_Chr18g0045411, Lalb_Chr18g0045631, Lalb_Chr18g0046761, Lalb_Chr18g0046771, Lalb_Chr18g0055401, Lalb_Chr18g0057451, Lalb_Chr18g0057941, Lalb_Chr18g0058191, Lalb_Chr18g0058211, Lalb_Chr18g0058451, Lalb_Chr18g0059081, Lalb_Chr19g0124641, Lalb_Chr19g0126071, Lalb_Chr19g0126091, Lalb_Chr19g0126561, Lalb_Chr19g0128741, Lalb_Chr19g0128801, Lalb_Chr19g0128811, Lalb_Chr19g0128871,
Lalb_Chr19g0128881, Lalb_Chr19g0132021, Lalb_Chr19g0138251, Lalb_Chr19g0138271, Lalb_Chr19g0138281, Lalb_Chr19g0138291, Lalb_Chr19g0139121, Lalb_Chr19g0139731, Lalb_Chr19g0139741, Lalb_Chr20g0110381, Lalb_Chr20g0111091, Lalb_Chr20g0111101, Lalb_Chr20g0114991, Lalb_Chr20g0115201, Lalb_Chr20g0118811, Lalb_Chr20g0120031, Lalb_Chr20g0120911, Lalb_Chr20g0121111, Lalb_Chr20g0121181, Lalb_Chr20g0123241, Lalb_Chr21g0304871, Lalb_Chr21g0306831, Lalb_Chr21g0309291, Lalb_Chr21g0309361, Lalb_Chr21g0315581,
Lalb_Chr21g0317101, Lalb_Chr21g0317221, Lalb_Chr21g0317231, Lalb_Chr21g0317351, Lalb_Chr22g0350961, Lalb_Chr22g0350971, Lalb_Chr22g0352481, Lalb_Chr22g0354011, Lalb_Chr22g0354171, Lalb_Chr22g0356791, Lalb_Chr22g0359471, Lalb_Chr23g0265881, Lalb_Chr23g0265931, Lalb_Chr23g0265951, Lalb_Chr23g0266441, Lalb_Chr23g0268931, Lalb_Chr23g0272271, Lalb_Chr23g0274831, Lalb_Chr23g0275331, Lalb_Chr23g0278291, Lalb_Chr24g0392991, Lalb_Chr24g0395571, Lalb_Chr24g0396921, Lalb_Chr24g0398871, Lalb_Chr24g0398991,
Lalb_Chr24g0402051, Lalb_Chr24g0402371, Lalb_Chr24g0403161, Lalb_Chr24g0403181, Lalb_Chr25g0279331, Lalb_Chr25g0282991, Lalb_Chr25g0287071, Lalb_Chr25g0289491, Lalb_Chr25g0289501

EC_4 lyases (37):
Lalb_Chr00c24g0407461, Lalb_Chr00c54g0413641, Lalb_Chr01g0018351, Lalb_Chr02g0159531, Lalb_Chr02g0159541, Lalb_Chr03g0028541, Lalb_Chr03g0033051, Lalb_Chr03g0033121, Lalb_Chr03g0037311, Lalb_Chr05g0210881, Lalb_Chr05g0225251, Lalb_Chr07g0185971, Lalb_Chr09g0324621, Lalb_Chr11g0074211, Lalb_Chr13g0302581, Lalb_Chr16g0391541, Lalb_Chr17g0339061, Lalb_Chr17g0339071, Lalb_Chr18g0057671, Lalb_Chr19g0131291, Lalb_Chr19g0131331, Lalb_Chr19g0136131, Lalb_Chr19g0140201, Lalb_Chr20g0112241, Lalb_Chr20g0122581,
Lalb_Chr21g0307261, Lalb_Chr21g0314481, Lalb_Chr21g0316271, Lalb_Chr21g0316281, Lalb_Chr21g0316291, Lalb_Chr22g0349501, Lalb_Chr22g0358271, Lalb_Chr24g0396781, Lalb_Chr25g0286891, Lalb_Chr25g0286901, Lalb_Chr25g0286911, Lalb_Chr25g0288721

EC_5 isomerases (8):
Lalb_Chr13g0290291, Lalb_Chr02g0151921, Lalb_Chr04g0257271, Lalb_Chr17g0340541, Lalb_Chr01g0007211, Lalb_Chr11g0072851, Lalb_Chr21g0313411, Lalb_Chr11g0072331

EC_6 ligases (10):
Lalb_Chr01g0002911, Lalb_Chr02g0146931, Lalb_Chr04g0258851, Lalb_Chr05g0211581, Lalb_Chr05g0217061, Lalb_Chr06g0167001, Lalb_Chr09g0320661, Lalb_Chr09g0332501, Lalb_Chr13g0300301, Lalb_Chr23g0275481

MapMan bin: Enzyme classification
Identifier: 50
Child terms with annotated genes: Enzyme classification > EC_1 oxidoreductases (389); Enzyme classification > EC_2 transferases (460); Enzyme classification > EC_3 hydrolases (334); Enzyme classification > EC_4 lyases (37); Enzyme classification > EC_5 isomerases (8); Enzyme classification > EC_6 ligases (10)
